# Protein homeostasis > proteolysis > protease inhibitor activities > PR6 protease inhibitor

Organism: Oryza sativa ssp. japonica
Source: MapMan bin assignment (PLAZA 5.0)

Genes assigned to this bin (9):
- AM31
- LOC112937351 (subtilisin-chymotrypsin inhibitor CI-1B)
- LOC136353847 (subtilisin-chymotrypsin inhibitor-2A-like)
- LOC9271283 (subtilisin-chymotrypsin inhibitor-2A)
- Os08g0441200
- Osmtd1
- OCPI2
- LOC4352127 (subtilisin-chymotrypsin inhibitor-2A)
- Os01g0615050

Identifier: 19.4.6.4
Parent bin: Protein homeostasis > proteolysis > protease inhibitor activities
